Pyrimidine degradation in Emticicia oligotrophica DSM 17448

Genome GCF_000263195.1 (Bacteroidota); 5 of 7 orthologous groups present.

- SsuD, Pyrimidine monooxygenase RutA (COG2141; EC 1.14.99.46): EMTOL_RS09440 (WP_015029053.1, 330 aa), EMTOL_RS15660 (WP_015030284.1, 342 aa), EMTOL_RS21455 (WP_015026404.1, 391 aa)
  (1) uracil + FMNH2 + NADH + O2 = (Z)-3-ureidoacrylate + FMN + NAD(+) + H2O + H(+). (2) thymine + FMNH2 + NADH + O2 = (Z)-2-methylureidoacrylate + FMN + NAD(+) + H2O + H(+)
- RidA, Enamine deaminase RidA (COG0251; EC 3.5.99.10): EMTOL_RS07585 (WP_015028690.1, 151 aa), EMTOL_RS12285 (WP_015029615.1, 129 aa), EMTOL_RS13145 (WP_015029785.1, 121 aa), EMTOL_RS13555 (WP_015029869.1, 153 aa), EMTOL_RS14680 (WP_015030093.1, 126 aa)
  (1) 2-iminobutanoate + H2O = 2-oxobutanoate + NH4(+). (2) 2-iminopropanoate + H2O = pyruvate + NH4(+)
- NfnB, Malonic semialdehyde reductase (COG0778; EC 1.1.1.298): EMTOL_RS12110 (WP_015029581.1, 210 aa), EMTOL_RS12270 (WP_015029612.1, 199 aa), EMTOL_RS17535 (WP_015030657.1, 239 aa)
  3-hydroxypropanoate + NADP(+) = 3-oxopropanoate + NADPH + H(+)
- YdfG, 3-hydroxy acid dehydrogenase (COG4221; 1.1.1.298;EC 1.1.1.381): EMTOL_RS00990 (WP_015027389.1, 235 aa), EMTOL_RS16630 (WP_015030478.1, 250 aa)
  3-hydroxypropanoate + NADP(+) = 3-oxopropanoate + NADPH + H(+); L-allo-threonine + NADP(+) = aminoacetone + CO2 + NADPH
- RutF, NADH-flavin reductase (COG1853; EC 1.5.1.42): EMTOL_RS11035 (WP_015029366.1, 157 aa), EMTOL_RS16530 (WP_015030457.1, 293 aa)
  FMNH2 + NAD(+) = FMN + NADH + 2 H(+)
Not found in this genome: PncA (COG1335), UraA (COG2233)
